Cell cycle organisation > mitosis and meiosis > metaphase to anaphase transition > Anaphase-Promoting Complex/Cyclosome (APC/C)-dependent ubiquitination > APC/C E3 ubiquitin protein ligase complex > arc lamp subcomplex > component APC6
Musa acuminata, MapMan bin assignment (PLAZA 5.0)

Identifier: 13.3.3.1.1.2.2
Parent bin: Cell cycle organisation > mitosis and meiosis > metaphase to anaphase transition > Anaphase-Promoting Complex/Cyclosome (APC/C)-dependent ubiquitination > APC/C E3 ubiquitin protein ligase complex > arc lamp subcomplex

Genes assigned to this bin (1):
- Ma08_g31190
